L-ascorbate degradation V

Organism: Dianthus caryophyllus
Source: CarnationCyc enzyme list, placed on PMN pathways by enzyme name (computationally predicted pathway/genome database)

Steps:
1. 2 L-ascorbate + hydrogen peroxide => L-ascorbate + dehydroascorbate + 2 H2O (EC 1.11.1.11; RXN-12440; spontaneous)
   enzyme: L-ascorbate peroxidase, encoded by DCA24926, DCA17243, DCA50298, DCA20131, DCA6164, DCA21031, DCA7114, DCA27609, DCA11322, DCA58042, DCA42681, DCA42952
2. dehydroascorbate + H2O + H+ => dehydroascorbate (bicyclic form) (RXN-12862; spontaneous)
3. dehydroascorbate (bicyclic form) => 2,3-didehydro-L-gulonate + H+ (RXN-12861; spontaneous)
   follows step 1
4. 2,3-didehydro-L-gulonate => 2-carboxy-L-xylonolactone (RXN-12870; spontaneous)
5. 2-carboxy-L-xylonolactone + H2O => 2-carboxy-L-threo-pentonate + H+ (RXN-12871; spontaneous)

Genes (12): DCA24926, DCA17243, DCA50298, DCA20131, DCA6164, DCA21031, DCA7114, DCA27609, DCA11322, DCA58042, DCA42681, DCA42952

Identifier: PWY-6959
Pathway class: L-Ascorbate Degradation
Evidence in the reference record: computational

Summary (from the reference record of this pathway):
Summary from MetaCyc:

General Background

L-ascorbate, also known as vitamin C, fulfils multiple essential roles in both plants and animals. Being a strong reducing agent, it functions as an antioxidant and a redox buffer. It is also a cofactor for several enzymes, which are involved in many important pathways, including collagen hydroxylation, carnitine biosynthesis, norepinephrine biosynthesis, and hormone and tyrosine metabolism. In plants L-ascorbate is also implicated in defense against pathogens and in control of plant growth and development. A significant proportion of a plant’s ascorbate is found in the apoplast (the aqueous solution permeating the cell walls) [PMID 15608627].

Under aerobic conditions L-ascorbate is oxidized in cells to dehydroascorbate (via the radical monodehydroascorbate radical), which can be recycled back to ascorbate by the ascorbate glutathione cycle. However, once formed, dehydroascorbate can be further broken down in vivo by irreversible reactions, escaping the ascorbate glutathione cycle.

Several pathways for the irreversible catabolism of ascorbate have been described. Facultatively aerobic bacteria such as Escherichia coli and Klebsiella pneumoniae degrade L-ascorbate by different pathways under aerobic and anaerobic conditions (see L-ascorbate degradation II (bacterial, aerobic) and L-ascorbate degradation I (bacterial, anaerobic)). The anaerobic pathway begins with phosphorylation of ascorbate (mediated by a PTS-type transporter), while the aerobic pathway proceeds via 2,3-didehydro-L-gulonate. Both pathways produce D-xylulose 5-phosphate, a centeral metabolite that is fed into the pentose phosphate pathway [PMID 18708499].

Plants from the Vitaceae family (e.g. grapes) metabolize ascorbate to L-tartrate via the intermediates 2-keto-L-gulonate and L-idonate (see pathway L-ascorbate degradation IV). The tartrate skeleton is derived from carbons 1-4 of L-ascorbate, indicating a cleavage between carbons 4 and 5 [PMID 16567629]. 

The geraniaceous plant Pelargonium crispum metabolizes ascorbate to L-tartrate and oxalate via a different pathway, with L-threonate, rather than L-idonate, as an intermediate (see pathway L-ascorbate degradation III). In this case the tartrate skeleton is derived from carbons 3-6 of L-ascorbate, indicating a cleavage between carbons 2 and 3 [PMID 15862089]. Grapes are also known to accumulate oxalate, and thus may be using both pathways to generate tartrate.

About This Pathway

2,3-didehydro-L-gulonate (DKG) is a well established degradation product of dehydroascorbate (DHA), although the pathway(s) it is involved in are not well characterized. A study of ascorbate degradation by human lens homogenates found that under non-oxidative conditions DHA was hydrolyzed to DKG, which was subsequently converted to oxalate and L-erythrulose [PMID 10727845]. These findings contradicted an earlier study of L-ascorbate degradation into oxalate in several plants, which found that DKG was a very poor substrate for oxalate production (although it is possible that the pathways differ among plants and animals) [PMID 16659288].

This pathway describes the findings of a careful study that evaluated the different chemical reactions involved in DHA catabolism in the plant apoplast [PMID 21846329]. The study determined that DHA is a branch point in ascorbate catabolism - under oxidative conditions it is oxidized to oxalate and its esters (see L-ascorbate degradation III), while under non-oxidative conditions it is hydrolyzed to DKG. The oxidation:hydrolysis ratio is determined by the concentration of reactive oxygen species. 

Under non-enzymatic, non-oxidative conditions, DKG was formed slowly and converted to 2-carboxy-L-xylonolactone, which was reversibly de-lactonized to 2-carboxy-L-threo-pentonate [PMID 21846329]. There was little evidence for enzyme activity in the catabolism of DKG. The presence of either L-ascorbate or hydrogen peroxide supressed the formation of 2-carboxy-L-xylonolactone, suggesting that DKG was diverted under these conditions to competing oxidative pathways.

The fact that the pathway proceeds non-enzymatically suggests that it may occur in the apoplast of most, if not all plants.
